A KEGG organism pathway
Organism: Devosia algicola (Prokaryotes > Bacteria > Alphaproteobacteria > Devosia)
Derived from the reference map by orthology, which does not show that the pathway is active here.

Reactions:
  5-Fluoromuconolactone => 2-Maleylacetate. 5-Fluoromuconolactone + H2O <=> 2-Maleylacetate + Hydrofluoric acid (R08120, EC 3.1.1.45). Catalysed by carboxymethylenebutenolidase: yghX (PSQ19_04915).
  4-Fluoromuconolactone => 2-Maleylacetate. 4-Fluoromuconolactone + H2O <=> 2-Maleylacetate + Hydrofluoric acid (R08121, EC 3.1.1.45). Catalysed by carboxymethylenebutenolidase: yghX.

The pathway described above: Fluorobenzoate degradation - Devosia algicola
KEGG pathway dag00364
Class: Metabolism > Xenobiotics biodegradation and metabolism
